Organism: Brassica rapa
Source: PlantRegMap

Genes with the motif in their promoter (1742):
LOC103827526, LOC103827592, LOC103827600, LOC103827608, LOC103827626, LOC103827722, LOC103827803, LOC103827880, LOC103827938, LOC103827986, LOC103828001, LOC103828023, LOC103828103, LOC103828105, LOC103828137, LOC103828169, LOC103828172, LOC103828270, LOC103828290, LOC103828365, LOC103828391, LOC103828393, LOC103828407, LOC103828420, LOC103828507,
LOC103828545, LOC103828548, LOC103828635, LOC103828692, LOC103828694, LOC103828720, LOC103828733, LOC103828779, LOC103828793, LOC103828822, LOC103828885, LOC103828901, LOC103828924, LOC103828930, LOC103828955, LOC103828964, LOC103828970, LOC103828995, LOC103829063, LOC103829075, LOC103829116, LOC103829119, LOC103829121, LOC103829151, LOC103829164,
LOC103829205, LOC103829245, LOC103829267, LOC103829280, LOC103829334, LOC103829369, LOC103829391, LOC103829394, LOC103829455, LOC103829525, LOC103829527, LOC103829539, LOC103829548, LOC103829604, LOC103829636, LOC103829701, LOC103829705, LOC103829718, LOC103829721, LOC103829826, LOC103829840, LOC103829841, LOC103829853, LOC103829862, LOC103829863,
LOC103829878, LOC103829910, LOC103829922, LOC103829928, LOC103829976, LOC103830052, LOC103830141, LOC103830144, LOC103830178, LOC103830269, LOC103830281, LOC103830284, LOC103830288, LOC103830295, LOC103830304, LOC103830365, LOC103830372, LOC103830373, LOC103830388, LOC103830395, LOC103830398, LOC103830401, LOC103830404, LOC103830405, LOC103830448,
LOC103830450, LOC103830481, LOC103830522, LOC103830527, LOC103830556, LOC103830564, LOC103830579, LOC103830590, LOC103830632, LOC103830635, LOC103830654, LOC103830728, LOC103830729, LOC103830805, LOC103830806, LOC103830808, LOC103830906, LOC103830934, LOC103831019, LOC103831033, LOC103831080, LOC103831094, LOC103831113, LOC103831116, LOC103831150,
LOC103831287, LOC103831299, LOC103831367, LOC103831404, LOC103831409, LOC103831429, LOC103831484, LOC103831508, LOC103831560, LOC103831595, LOC103831639, LOC103831658, LOC103831694, LOC103831697, LOC103831698, LOC103831699, LOC103831704, LOC103831743, LOC103831793, LOC103831863, LOC103831868, LOC103831905, LOC103831906, LOC103831909, LOC103831911,
LOC103831920, LOC103831925, LOC103831950, LOC103831978, LOC103831979, LOC103832063, LOC103832066, LOC103832089, LOC103832170, LOC103832205, LOC103832231, LOC103832242, LOC103832276, LOC103832340, LOC103832347, LOC103832353, LOC103832427, LOC103832441, LOC103832444, LOC103832509, LOC103832511, LOC103832516, LOC103832521, LOC103832530, LOC103832540,
LOC103832556, LOC103832557, LOC103832642, LOC103832657, LOC103832766, LOC103832768, LOC103832804, LOC103832834, LOC103832839, LOC103832867, LOC103832871, LOC103832873, LOC103832927, LOC103832945, LOC103832970, LOC103832997, LOC103833042, LOC103833043, LOC103833065, LOC103833076, LOC103833089, LOC103833112, LOC103833124, LOC103833168, LOC103833187,
LOC103833280, LOC103833325, LOC103833361, LOC103833384, LOC103833400, LOC103833420, LOC103833521, LOC103833539, LOC103833566, LOC103833578, LOC103833675, LOC103833686, LOC103833699, LOC103833707, LOC103833805, LOC103833834, LOC103833848, LOC103833863, LOC103833896, LOC103833897, LOC103833963, LOC103834047, LOC103834090, LOC103834111, LOC103834112,
LOC103834128, LOC103834180, LOC103834195, LOC103834206, LOC103834207, LOC103834230, LOC103834244, LOC103834253, LOC103834262, LOC103834372, LOC103834426, LOC103834440, LOC103834441, LOC103834507, LOC103834598, LOC103834601, LOC103834646, LOC103834683, LOC103834686, LOC103834702, LOC103834753, LOC103834778, LOC103834814, LOC103834837, LOC103834857,
LOC103834876, LOC103834884, LOC103835018, LOC103835147, LOC103835165, LOC103835177, LOC103835201, LOC103835203, LOC103835208, LOC103835209, LOC103835252, LOC103835303, LOC103835346, LOC103835367, LOC103835398, LOC103835400, LOC103835470, LOC103835483, LOC103835501, LOC103835558, LOC103835566, LOC103835574, LOC103835621, LOC103835665, LOC103835673,
LOC103835680, LOC103835726, LOC103835735, LOC103835739, LOC103835740, LOC103835742, LOC103835766, LOC103835768, LOC103835774, LOC103835830, LOC103835868, LOC103835874, LOC103835895, LOC103835935, LOC103835988, LOC103835990, LOC103836025, LOC103836133, LOC103836138, LOC103836159, LOC103836163, LOC103836177, LOC103836238, LOC103836337, LOC103836371,
LOC103836425, LOC103836440, LOC103836455, LOC103836496, LOC103836504, LOC103836512, LOC103836514, LOC103836587, LOC103836630, LOC103836638, LOC103836686, LOC103836697, LOC103836703, LOC103836705, LOC103836740, LOC103836818, LOC103836827, LOC103836854, LOC103836889, LOC103836897, LOC103836898, LOC103836940, LOC103836977, LOC103837022, LOC103837031,
LOC103837063, LOC103837075, LOC103837076, LOC103837110, LOC103837138, LOC103837140, LOC103837176, LOC103837277, LOC103837289, LOC103837290, LOC103837310, LOC103837333, LOC103837345, LOC103837369, LOC103837370, LOC103837399, LOC103837405, LOC103837413, LOC103837453, LOC103837509, LOC103837537, LOC103837542, LOC103837550, LOC103837564, LOC103837571,
LOC103837581, LOC103837594, LOC103837601, LOC103837602, LOC103837603, LOC103837613, LOC103837649, LOC103837689, LOC103837738, LOC103837741, LOC103837776, LOC103837778, LOC103837801, LOC103837844, LOC103837852, LOC103837868, LOC103837957, LOC103837974, LOC103838005, LOC103838042, LOC103838060, LOC103838069, LOC103838115, LOC103838116, LOC103838203,
LOC103838240, LOC103838258, LOC103838263, LOC103838294, LOC103838295, LOC103838297, LOC103838299, LOC103838305, LOC103838343, LOC103838382, LOC103838535, LOC103838563, LOC103838606, LOC103838620, LOC103838628, LOC103838652, LOC103838667, LOC103838669, LOC103838684, LOC103838718, LOC103838719, LOC103838786, LOC103838804, LOC103838882, LOC103838896,
LOC103838959, LOC103838960, LOC103839015, LOC103839024, LOC103839029, LOC103839030, LOC103839040, LOC103839051, LOC103839067, LOC103839068, LOC103839090, LOC103839096, LOC103839152, LOC103839160, LOC103839174, LOC103839241, LOC103839318, LOC103839319, LOC103839325, LOC103839366, LOC103839381, LOC103839409, LOC103839464, LOC103839473, LOC103839501,
LOC103839508, LOC103839511, LOC103839593, LOC103839619, LOC103839660, LOC103839671, LOC103839672, LOC103839709, LOC103839738, LOC103839764, LOC103839774, LOC103839813, LOC103839875, LOC103840007, LOC103840030, LOC103840034, LOC103840055, LOC103840067, LOC103840080, LOC103840088, LOC103840151, LOC103840164, LOC103840175, LOC103840181, LOC103840209,
LOC103840210, LOC103840228, LOC103840264, LOC103840391, LOC103840462, LOC103840509, LOC103840511, LOC103840514, LOC103840525, LOC103840535, LOC103840646, LOC103840670, LOC103840688, LOC103840772, LOC103840796, LOC103840900, LOC103840945, LOC103840966, LOC103841047, LOC103841052, LOC103841112, LOC103841122, LOC103841150, LOC103841157, LOC103841159,
LOC103841163, LOC103841176, LOC103841195, LOC103841216, LOC103841232, LOC103841233, LOC103841283, LOC103841284, LOC103841308, LOC103841346, LOC103841366, LOC103841373, LOC103841511, LOC103841528, LOC103841628, LOC103841643, LOC103841645, LOC103841649, LOC103841652, LOC103841661, LOC103841672, LOC103841699, LOC103841705, LOC103841744, LOC103841749,
LOC103841764, LOC103841779, LOC103841808, LOC103841891, LOC103841911, LOC103841925, LOC103841927, LOC103841928, LOC103841960, LOC103841986, LOC103842020, LOC103842023, LOC103842045, LOC103842049, LOC103842070, LOC103842108, LOC103842112, LOC103842129, LOC103842175, LOC103842177, LOC103842178, LOC103842190, LOC103842199, LOC103842244, LOC103842254,
LOC103842255, LOC103842277, LOC103842282, LOC103842296, LOC103842298, LOC103842306, LOC103842358, LOC103842382, LOC103842414, LOC103842423, LOC103842487, LOC103842498, LOC103842499, LOC103842514, LOC103842518, LOC103842540, LOC103842541, LOC103842559, LOC103842575, LOC103842581, LOC103842584, LOC103842619, LOC103842629, LOC103842632, LOC103842640,
LOC103842689, LOC103842696, LOC103842714, LOC103842715, LOC103842716, LOC103842730, LOC103842759, LOC103842774, LOC103842842, LOC103842844, LOC103842846, LOC103842862, LOC103842904, LOC103842981, LOC103842986, LOC103842997, LOC103843051, LOC103843061, LOC103843077, LOC103843081, LOC103843095, LOC103843140, LOC103843177, LOC103843217, LOC103843266,
LOC103843317, LOC103843356, LOC103843372, LOC103843384, LOC103843464, LOC103843476, LOC103843478, LOC103843488, LOC103843497, LOC103843500, LOC103843515, LOC103843518, LOC103843519, LOC103843533, LOC103843537, LOC103843540, LOC103843550, LOC103843557, LOC103843564, LOC103843588, LOC103843591, LOC103843593, LOC103843594, LOC103843610, LOC103843647,
LOC103843674, LOC103843691, LOC103843692, LOC103843700, LOC103843707, LOC103843721, LOC103843815, LOC103843816, LOC103843818, LOC103843831, LOC103843876, LOC103843891, LOC103843897, LOC103843909, LOC103843913, LOC103843914, LOC103843955, LOC103843968, LOC103844015, LOC103844019, LOC103844056, LOC103844101, LOC103844160, LOC103844178, LOC103844196,
LOC103844258, LOC103844270, LOC103844285, LOC103844320, LOC103844323, LOC103844423, LOC103844500, LOC103844506, LOC103844523, LOC103844551, LOC103844558, LOC103844603, LOC103844605, LOC103844642, LOC103844666, LOC103844673, LOC103844693, LOC103844694, LOC103844699, LOC103844717, LOC103844721, LOC103844756, LOC103844789, LOC103844803, LOC103844845,
LOC103844868, LOC103844870, LOC103844871, LOC103844964, LOC103844986, LOC103845001, LOC103845003, LOC103845006, LOC103845025, LOC103845047, LOC103845095, LOC103845143, LOC103845166, LOC103845235, LOC103845247, LOC103845248, LOC103845250, LOC103845256, LOC103845318, LOC103845320, LOC103845470, LOC103845503, LOC103845545, LOC103845613, LOC103845623,
LOC103845647, LOC103845700, LOC103845706, LOC103845707, LOC103845708, LOC103845721, LOC103845742, LOC103845815, LOC103845821, LOC103845896, LOC103845904, LOC103845910, LOC103845916, LOC103845944, LOC103846056, LOC103846058, LOC103846076, LOC103846170, LOC103846201, LOC103846206, LOC103846275, LOC103846285, LOC103846289, LOC103846299, LOC103846300,
LOC103846331, LOC103846334, LOC103846367, LOC103846383, LOC103846389, LOC103846419, LOC103846430, LOC103846468, LOC103846476, LOC103846484, LOC103846523, LOC103846535, LOC103846590, LOC103846626, LOC103846690, LOC103846694, LOC103846700, LOC103846721, LOC103846728, LOC103846822, LOC103846859, LOC103846862, LOC103846872, LOC103846875, LOC103846900,
LOC103847011, LOC103847015, LOC103847038, LOC103847055, LOC103847062, LOC103847119, LOC103847133, LOC103847162, LOC103847205, LOC103847225, LOC103847250, LOC103847291, LOC103847330, LOC103847360, LOC103847417, LOC103847418, LOC103847419, LOC103847432, LOC103847453, LOC103847462, LOC103847483, LOC103847524, LOC103847541, LOC103847552, LOC103847555,
LOC103847575, LOC103847579, LOC103847583, LOC103847659, LOC103847662, LOC103847671, LOC103847690, LOC103847761, LOC103847772, LOC103847778, LOC103847780, LOC103847797, LOC103847839, LOC103847874, LOC103847905, LOC103847954, LOC103847962, LOC103847968, LOC103847980, LOC103848014, LOC103848033, LOC103848072, LOC103848098, LOC103848112, LOC103848180,
LOC103848195, LOC103848204, LOC103848214, LOC103848234, LOC103848239, LOC103848245, LOC103848354, LOC103848369, LOC103848389, LOC103848447, LOC103848486, LOC103848511, LOC103848523, LOC103848533, LOC103848535, LOC103848571, LOC103848579, LOC103848587, LOC103848589, LOC103848610, LOC103848658, LOC103848683, LOC103848711, LOC103848713, LOC103848731,
LOC103848768, LOC103848826, LOC103848853, LOC103848861, LOC103848862, LOC103848863, LOC103848879, LOC103848914, LOC103848939, LOC103848947, LOC103848993, LOC103849000, LOC103849086, LOC103849104, LOC103849111, LOC103849206, LOC103849243, LOC103849253, LOC103849290, LOC103849310, LOC103849383, LOC103849386, LOC103849479, LOC103849491, LOC103849498,
LOC103849509, LOC103849538, LOC103849574, LOC103849612, LOC103849640, LOC103849691, LOC103849719, LOC103849759, LOC103849767, LOC103849809, LOC103849830, LOC103849855, LOC103849859, LOC103849863, LOC103849952, LOC103850040, LOC103850071, LOC103850130, LOC103850180, LOC103850233, LOC103850290, LOC103850318, LOC103850359, LOC103850361, LOC103850429,
LOC103850485, LOC103850489, LOC103850513, LOC103850560, LOC103850584, LOC103850610, LOC103850612, LOC103850613, LOC103850620, LOC103850626, LOC103850631, LOC103850676, LOC103850680, LOC103850727, LOC103850771, LOC103850773, LOC103850780, LOC103850792, LOC103850800, LOC103850804, LOC103850911, LOC103850913, LOC103850966, LOC103850981, LOC103851003,
LOC103851018, LOC103851069, LOC103851070, LOC103851082, LOC103851194, LOC103851196, LOC103851269, LOC103851301, LOC103851332, LOC103851388, LOC103851414, LOC103851455, LOC103851458, LOC103851497, LOC103851524, LOC103851526, LOC103851538, LOC103851649, LOC103851720, LOC103851721, LOC103851724, LOC103851725, LOC103851746, LOC103851782, LOC103851798,
LOC103851799, LOC103851815, LOC103851835, LOC103851856, LOC103852010, LOC103852051, LOC103852053, LOC103852165, LOC103852176, LOC103852235, LOC103852254, LOC103852375, LOC103852392, LOC103852442, LOC103852493, LOC103852523, LOC103852551, LOC103852569, LOC103852577, LOC103852670, LOC103852683, LOC103852725, LOC103852872, LOC103852968, LOC103853010,
LOC103853075, LOC103853095, LOC103853169, LOC103853226, LOC103853231, LOC103853276, LOC103853281, LOC103853367, LOC103853382, LOC103853422, LOC103853446, LOC103853457, LOC103853469, LOC103853487, LOC103853496, LOC103853539, LOC103853551, LOC103853559, LOC103853600, LOC103853631, LOC103853685, LOC103853700, LOC103853737, LOC103853749, LOC103853757,
LOC103853829, LOC103853831, LOC103853857, LOC103853859, LOC103853865, LOC103853903, LOC103853959, LOC103853985, LOC103854072, LOC103854078, LOC103854133, LOC103854160, LOC103854206, LOC103854213, LOC103854259, LOC103854317, LOC103854318, LOC103854349, LOC103854407, LOC103854427, LOC103854428, LOC103854442, LOC103854459, LOC103854460, LOC103854495,
LOC103854527, LOC103854554, LOC103854579, LOC103854605, LOC103854614, LOC103854708, LOC103854858, LOC103854896, LOC103854912, LOC103854928, LOC103854940, LOC103854982, LOC103854991, LOC103855008, LOC103855090, LOC103855134, LOC103855135, LOC103855141, LOC103855153, LOC103855195, LOC103855258, LOC103855272, LOC103855275, LOC103855296, LOC103855317,
LOC103855328, LOC103855347, LOC103855383, LOC103855393, LOC103855399, LOC103855416, LOC103855455, LOC103855458, LOC103855516, LOC103855525, LOC103855542, LOC103855544, LOC103855589, LOC103855637, LOC103855642, LOC103855730, LOC103855752, LOC103855763, LOC103855793, LOC103855817, LOC103855864, LOC103855867, LOC103855911, LOC103855936, LOC103855982,
LOC103855991, LOC103856022, LOC103856098, LOC103856103, LOC103856164, LOC103856168, LOC103856291, LOC103856305, LOC103856312, LOC103856361, LOC103856409, LOC103856429, LOC103856430, LOC103856431, LOC103856456, LOC103856459, LOC103856473, LOC103856524, LOC103856545, LOC103856554, LOC103856588, LOC103856663, LOC103856669, LOC103856671, LOC103856689,
LOC103856717, LOC103856727, LOC103856761, LOC103856781, LOC103856784, LOC103856804, LOC103856869, LOC103856920, LOC103856938, LOC103856971, LOC103856985, LOC103856990, LOC103856994, LOC103857022, LOC103857128, LOC103857153, LOC103857179, LOC103857182, LOC103857198, LOC103857201, LOC103857241, LOC103857242, LOC103857243, LOC103857312, LOC103857317,
LOC103857361, LOC103857372, LOC103857402, LOC103857482, LOC103857487, LOC103857492, LOC103857494, LOC103857524, LOC103857555, LOC103857586, LOC103857597, LOC103857651, LOC103857652, LOC103857686, LOC103857698, LOC103857709, LOC103857714, LOC103857715, LOC103857745, LOC103857754, LOC103857782, LOC103857938, LOC103857967, LOC103857998, LOC103858108,
LOC103858120, LOC103858145, LOC103858231, LOC103858239, LOC103858241, LOC103858246, LOC103858401, LOC103858405, LOC103858413, LOC103858415, LOC103858445, LOC103858462, LOC103858470, LOC103858540, LOC103858643, LOC103858821, LOC103858843, LOC103858885, LOC103858886, LOC103858887, LOC103858910, LOC103858912, LOC103858915, LOC103858947, LOC103858961,
LOC103858984, LOC103858995, LOC103859038, LOC103859040, LOC103859044, LOC103859047, LOC103859062, LOC103859086, LOC103859100, LOC103859132, LOC103859167, LOC103859205, LOC103859208, LOC103859287, LOC103859288, LOC103859290, LOC103859319, LOC103859320, LOC103859323, LOC103859343, LOC103859409, LOC103859410, LOC103859454, LOC103859570, LOC103859603,
LOC103859657, LOC103859687, LOC103859688, LOC103859752, LOC103859765, LOC103859808, LOC103859830, LOC103859847, LOC103859864, LOC103859886, LOC103859887, LOC103859949, LOC103859963, LOC103859969, LOC103859991, LOC103860065, LOC103860081, LOC103860093, LOC103860109, LOC103860147, LOC103860158, LOC103860195, LOC103860269, LOC103860311, LOC103860322,
LOC103860330, LOC103860341, LOC103860352, LOC103860359, LOC103860362, LOC103860407, LOC103860438, LOC103860480, LOC103860481, LOC103860493, LOC103860571, LOC103860572, LOC103860587, LOC103860630, LOC103860646, LOC103860660, LOC103860683, LOC103860691, LOC103860715, LOC103860729, LOC103860749, LOC103860782, LOC103860784, LOC103860803, LOC103860872,
LOC103860883, LOC103860898, LOC103860950, LOC103860976, LOC103861006, LOC103861084, LOC103861112, LOC103861118, LOC103861136, LOC103861160, LOC103861214, LOC103861231, LOC103861258, LOC103861294, LOC103861305, LOC103861408, LOC103861426, LOC103861457, LOC103861510, LOC103861569, LOC103861578, LOC103861672, LOC103861735, LOC103861763, LOC103861764,
LOC103861859, LOC103861862, LOC103861868, LOC103861876, LOC103861891, LOC103861892, LOC103861927, LOC103862001, LOC103862015, LOC103862051, LOC103862066, LOC103862094, LOC103862096, LOC103862140, LOC103862248, LOC103862256, LOC103862325, LOC103862368, LOC103862385, LOC103862418, LOC103862448, LOC103862498, LOC103862566, LOC103862582, LOC103862656,
LOC103862710, LOC103862730, LOC103862771, LOC103862790, LOC103862848, LOC103862855, LOC103862873, LOC103862874, LOC103862969, LOC103863087, LOC103863092, LOC103863124, LOC103863169, LOC103863214, LOC103863261, LOC103863289, LOC103863309, LOC103863311, LOC103863315, LOC103863361, LOC103863384, LOC103863420, LOC103863485, LOC103863495, LOC103863507,
LOC103863562, LOC103863604, LOC103863627, LOC103863649, LOC103863654, LOC103863685, LOC103863741, LOC103863763, LOC103863775, LOC103863796, LOC103863808, LOC103863853, LOC103863880, LOC103863937, LOC103863944, LOC103863997, LOC103864106, LOC103864119, LOC103864169, LOC103864199, LOC103864220, LOC103864247, LOC103864256, LOC103864263, LOC103864265,
LOC103864305, LOC103864320, LOC103864351, LOC103864356, LOC103864383, LOC103864390, LOC103864421, LOC103864425, LOC103864453, LOC103864525, LOC103864528, LOC103864537, LOC103864548, LOC103864645, LOC103864661, LOC103864665, LOC103864677, LOC103864679, LOC103864688, LOC103864699, LOC103864796, LOC103864840, LOC103864851, LOC103864920, LOC103864943,
LOC103864945, LOC103864954, LOC103865019, LOC103865038, LOC103865051, LOC103865054, LOC103865074, LOC103865109, LOC103865139, LOC103865182, LOC103865183, LOC103865282, LOC103865283, LOC103865326, LOC103865406, LOC103865413, LOC103865477, LOC103865492, LOC103865503, LOC103865519, LOC103865526, LOC103865546, LOC103865588, LOC103865589, LOC103865632,
LOC103865640, LOC103865658, LOC103865677, LOC103865746, LOC103865774, LOC103865799, LOC103865803, LOC103865828, LOC103865833, LOC103865855, LOC103865923, LOC103865927, LOC103865964, LOC103865991, LOC103866077, LOC103866102, LOC103866103, LOC103866114, LOC103866144, LOC103866210, LOC103866217, LOC103866369, LOC103866382, LOC103866388, LOC103866420,
LOC103866446, LOC103866451, LOC103866480, LOC103866496, LOC103866501, LOC103866504, LOC103866525, LOC103866527, LOC103866532, LOC103866538, LOC103866559, LOC103866573, LOC103866593, LOC103866607, LOC103866672, LOC103866694, LOC103866760, LOC103866768, LOC103866772, LOC103866782, LOC103866783, LOC103866792, LOC103866806, LOC103866841, LOC103866907,
LOC103866935, LOC103866961, LOC103866964, LOC103866965, LOC103866967, LOC103866977, LOC103866981, LOC103866990, LOC103867010, LOC103867038, LOC103867039, LOC103867100, LOC103867140, LOC103867142, LOC103867144, LOC103867183, LOC103867190, LOC103867191, LOC103867272, LOC103867302, LOC103867332, LOC103867344, LOC103867413, LOC103867427, LOC103867435,
LOC103867446, LOC103867447, LOC103867526, LOC103867527, LOC103867664, LOC103867665, LOC103867715, LOC103867755, LOC103867792, LOC103867818, LOC103867839, LOC103867947, LOC103867956, LOC103867957, LOC103867974, LOC103868007, LOC103868013, LOC103868049, LOC103868098, LOC103868153, LOC103868189, LOC103868198, LOC103868199, LOC103868237, LOC103868296,
LOC103868301, LOC103868326, LOC103868351, LOC103868359, LOC103868372, LOC103868378, LOC103868420, LOC103868442, LOC103868500, LOC103868545, LOC103868608, LOC103868609, LOC103868619, LOC103868719, LOC103868720, LOC103868760, LOC103868774, LOC103868787, LOC103868803, LOC103868853, LOC103868908, LOC103868924, LOC103868939, LOC103868951, LOC103868954,
LOC103868959, LOC103868984, LOC103869005, LOC103869018, LOC103869084, LOC103869103, LOC103869111, LOC103869122, LOC103869203, LOC103869258, LOC103869265, LOC103869284, LOC103869369, LOC103869396, LOC103869489, LOC103869563, LOC103869566, LOC103869567, LOC103869578, LOC103869601, LOC103869626, LOC103869656, LOC103869664, LOC103869718, LOC103869740,
LOC103869792, LOC103869796, LOC103869815, LOC103869835, LOC103869846, LOC103869882, LOC103869918, LOC103869950, LOC103869974, LOC103869975, LOC103870008, LOC103870044, LOC103870088, LOC103870104, LOC103870138, LOC103870184, LOC103870198, LOC103870222, LOC103870278, LOC103870308, LOC103870361, LOC103870365, LOC103870366, LOC103870453, LOC103870457,
LOC103870468, LOC103870491, LOC103870493, LOC103870533, LOC103870535, LOC103870540, LOC103870544, LOC103870608, LOC103870609, LOC103870619, LOC103870630, LOC103870658, LOC103870666, LOC103870741, LOC103870751, LOC103870780, LOC103870806, LOC103870838, LOC103870842, LOC103870843, LOC103870888, LOC103870893, LOC103870894, LOC103870915, LOC103870927,
LOC103870929, LOC103870973, LOC103870976, LOC103870988, LOC103871000, LOC103871013, LOC103871040, LOC103871073, LOC103871190, LOC103871195, LOC103871196, LOC103871237, LOC103871282, LOC103871323, LOC103871332, LOC103871349, LOC103871359, LOC103871365, LOC103871371, LOC103871372, LOC103871373, LOC103871385, LOC103871398, LOC103871408, LOC103871519,
LOC103871529, LOC103871564, LOC103871577, LOC103871661, LOC103871674, LOC103871680, LOC103871734, LOC103871736, LOC103871789, LOC103871797, LOC103871823, LOC103871858, LOC103871921, LOC103871934, LOC103871984, LOC103871998, LOC103872032, LOC103872035, LOC103872049, LOC103872080, LOC103872082, LOC103872090, LOC103872171, LOC103872174, LOC103872226,
LOC103872273, LOC103872275, LOC103872304, LOC103872305, LOC103872306, LOC103872315, LOC103872322, LOC103872332, LOC103872338, LOC103872371, LOC103872377, LOC103872390, LOC103872409, LOC103872425, LOC103872462, LOC103872473, LOC103872518, LOC103872527, LOC103872567, LOC103872571, LOC103872617, LOC103872671, LOC103872715, LOC103872748, LOC103872760,
LOC103872834, LOC103872835, LOC103872843, LOC103872914, LOC103872965, LOC103872974, LOC103873006, LOC103873046, LOC103873088, LOC103873089, LOC103873153, LOC103873170, LOC103873171, LOC103873188, LOC103873194, LOC103873221, LOC103873303, LOC103873356, LOC103873393, LOC103873407, LOC103873463, LOC103873504, LOC103873595, LOC103873641, LOC103873642,
LOC103873657, LOC103873662, LOC103873710, LOC103873726, LOC103873731, LOC103873755, LOC103873761, LOC103873833, LOC103873854, LOC103873865, LOC103873902, LOC103873923, LOC103873937, LOC103873938, LOC103873949, LOC103873977, LOC103873986, LOC103874027, LOC103874029, LOC103874059, LOC103874111, LOC103874126, LOC103874158, LOC103874225, LOC103874226,
LOC103874282, LOC103874301, LOC103874304, LOC103874327, LOC103874337, LOC103874338, LOC103874353, LOC103874375, LOC103874404, LOC103874426, LOC103874437, LOC103874485, LOC103874542, LOC103874618, LOC103874624, LOC103874632, LOC103874646, LOC103874743, LOC103874744, LOC103874830, LOC103874840, LOC103874876, LOC103874878, LOC103874907, LOC103874909,
LOC103874938, LOC103875030, LOC103875055, LOC103875117, LOC103875164, LOC103875172, LOC103875197, LOC103875210, LOC103875237, LOC103875238, LOC103875259, LOC103875260, LOC103875289, LOC103875290, LOC103875306, LOC103875343, LOC103875359, LOC103875408, LOC103875430, LOC103875454, MIR5712, TRNAA-AGC, TRNAC-GCA, TRNAD-GUC, TRNAF-GAA,
TRNAG-CCC, TRNAG-GCC, TRNAH-GUG, TRNAI-AAU, TRNAK-CUU, TRNAL-AAG, TRNAL-CAA, TRNAL-CAG, TRNAM-CAU, TRNAN-GUU, TRNAP-UGG, TRNAQ-CUG, TRNAQ-UUG, TRNAR-CCU, TRNAS-CGA, TRNAS-UGA, TRNAV-AAC

Regulon: LOC103866969 targets
